L-proline biosynthesis in Castellaniella defragrans 65Phen

Class: Amino-acid biosynthesis. Proteins placed by automatic annotation (unreviewed entries).

Sub-pathway: L-glutamate 5-semialdehyde from L-glutamate
Step 1 of 2: glutamate 5-kinase (EC 2.7.2.11). Genes: proB (BN940_17856, W8X5X2)
  L-glutamate + ATP = L-glutamyl 5-phosphate + ADP [RHEA:14877]
Step 2 of 2: glutamate-5-semialdehyde dehydrogenase (EC 1.2.1.41). Genes: proA (BN940_05751, W8WVM6)
  L-glutamate 5-semialdehyde + phosphate + NADP(+) = L-glutamyl 5-phosphate + NADPH + H(+) [RHEA:19541]

Sub-pathway: L-proline from L-glutamate 5-semialdehyde
Step 1 of 1: pyrroline-5-carboxylate reductase (EC 1.5.1.2). Genes: proC (BN940_10371, W8WY68)
  L-proline + NAD(+) = (S)-1-pyrroline-5-carboxylate + NADH + 2 H(+) [RHEA:14105]
  L-proline + NADP(+) = (S)-1-pyrroline-5-carboxylate + NADPH + 2 H(+) [RHEA:14109]
